Amino Acid Metabolism in Staphylococcus condimenti DSM 11674
Subsystem of EMBL GEMs Staphylococcus condimenti DSM 11674, a genome-scale metabolic model of Staphylococcus condimenti DSM 11674. It holds 4 reactions and 2 genes.
The model file names no subsystems; reactions are grouped by the subsystem or pathway that their identifiers have in BiGG, VMH, KEGG or MetaCyc, so a group may be only a fragment of its pathway.

1. L-alanine dehydrogenase (ALAD_L), EC 1.4.1.1
   L-Alanine + H2O + NAD+ -> H+ + NADH + Ammonium + Pyruvate  (cytosol)
   Genes: ald [WP_047131888_1]

2. Pyridoxal-5-phosphate synthase (PLPS)
   Glyceraldehyde 3-phosphate + L-Glutamine + Alpha-D-Ribose 5-phosphate -> L-Glutamate + H+ + 3 H2O + Phosphate + Pyridoxal 5'-phosphate  (cytosol)

3. Ornithine transacetylase (ORNTAC), EC 2.3.1.35
   N2-Acetyl-L-ornithine + L-Glutamate <-> N-Acetyl-L-glutamate + Ornithine  (cytosol)
   Genes: EL167_RS11555 [WP_047131406_1]

4. Phosphoserine:homoserine phosphotransferase (STPT1)
   L-Homoserine + O-Phospho-L-serine -> O-Phospho-L-homoserine + L-Serine  (cytosol)